EMBL GEMs Streptacidiphilus melanogenes NBRC 103184: Glycine and Serine Metabolism
Organism: Streptacidiphilus melanogenes NBRC 103184
10 reactions and 13 genes.
The model file names no subsystems; reactions are grouped by the subsystem or pathway that their identifiers have in BiGG, VMH, KEGG or MetaCyc, so a group may be only a fragment of its pathway.

- NADP+ + D-Serine <=> 2-Aminomalonate semialdehyde + H+ + NADPH in the cytosol. D-serine dehydrogenase, encoded by WP_042383286.1.
- NADP+ + L-Serine <=> 2-Aminomalonate semialdehyde + H+ + NADPH in the cytosol. L-serine dehydrogenase (EC 1.1.1.276), encoded by WP_042383286.1.
- ATP + (R)-Glycerate => D-Glycerate 2-phosphate + ADP + H+ in the cytosol. Glycerate kinase (EC 2.7.1.31), encoded by WP_042383015.1.
- 3-Phospho-D-glycerate + NAD+ => 3-Phosphohydroxypyruvate + H+ + NADH in the cytosol. Phosphoglycerate dehydrogenase (EC 1.1.1.95), encoded by WP_042384988.1.
- 3-Phosphohydroxypyruvate + L-Glutamate => 2-Oxoglutarate + O-Phospho-L-serine in the cytosol. Phosphoserine transaminase (EC 2.6.1.52), encoded by WP_042376871.1.
- H2O + O-Phospho-L-serine => Phosphate + L-Serine in the cytosol. Phosphoserine phosphatase (L-serine) (EC 3.1.3.3), encoded by WP_042379743.1 or WP_042390463.1.
- L-Serine + 5,6,7,8-Tetrahydrofolate <=> Glycine + H2O + 5,10-Methylenetetrahydrofolate in the cytosol. Glycine hydroxymethyltransferase, reversible (EC 2.1.2.1), encoded by WP_042383317.1 or WP_042386660.1.
- Acetyl-CoA + Glycine <=> L-2-Amino-3-oxobutanoate + CoA in the cytosol. Glycine C-acetyltransferase (EC 2.3.1.37), encoded by WP_042381916.1.
- L-Serine => Ammonium + Pyruvate in the cytosol. L-serine deaminase (EC 4.3.1.19), encoded by WP_042376643.1 or WP_042376878.1 or WP_042386716.1.
- NAD+ + L-Threonine => L-2-Amino-3-oxobutanoate + H+ + NADH in the cytosol. L-threonine dehydrogenase (EC 1.1.1.103), encoded by WP_042381913.1.